AGORA2 Enterococcus gallinarum ERR2221342: Glutathione metabolism
Organism: Enterococcus gallinarum ERR2221342
4 reactions and 6 genes.

1. Alanyl Aminopeptidase (Cys-Gly), EC 3.4.11.1, 3.4.11.2, 3.4.11.23, 3.4.13.-, 3.4.13.18
   L-cysteinylglycine + H2O => L-cysteine + Glycine  (cytosol)
   Genes: ERR2221342.contigs.RAST.CDS.12 or (ERR2221342.contigs.RAST.CDS.3128 or ERR2221342.contigs.RAST.CDS.1381) or ERR2221342.contigs.RAST.CDS.1540

2. Gamma-Glutamylcysteine Synthetase, EC 6.3.2.2
   ATP + L-cysteine + L-glutamate => ADP + gamma-L-Glutamyl-L-cysteine + H+ + phosphate  (cytosol)
   Genes: ERR2221342.contigs.RAST.CDS.2231

3. Glutathione Synthetase, EC 6.3.2.3
   ATP + gamma-L-Glutamyl-L-cysteine + Glycine => ADP + Reduced glutathione + H+ + phosphate  (cytosol)
   Genes: ERR2221342.contigs.RAST.CDS.2231

4. glutathione disulfide reductase, EC 1.8.1.7
   2 Reduced glutathione + NADP+ <=> Oxidized glutathione + H+ + NADPH  (cytosol)
   Genes: ERR2221342.contigs.RAST.CDS.1920

Genes: ERR2221342.contigs.RAST.CDS.12, ERR2221342.contigs.RAST.CDS.3128, ERR2221342.contigs.RAST.CDS.1381, ERR2221342.contigs.RAST.CDS.1540, ERR2221342.contigs.RAST.CDS.2231, ERR2221342.contigs.RAST.CDS.1920